Pathway: Mismatch repair - Yamadazyma tenuis
KEGG pathway cten03430
Organism: Yamadazyma tenuis (Eukaryotes > Fungi > Ascomycetes > Pichiomycetes)
Projected from a reference pathway through KEGG orthologs, so not all of it need apply to this organism.
Class: Genetic Information Processing > Replication and repair

[Genes]
- POL3 (18245574): DNA-directed DNA polymerase delta [K02327; EC 2.7.7.7]
- HYS2 (18249429): DNA polymerase delta subunit 2 [K02328]
- POL32 (18248281): DNA polymerase delta subunit 3 [K03504]
- POL30 (18248205): proliferating cell nuclear antigen [K04802]
- MSH2 (18248983): DNA mismatch repair protein MSH2 [K08735]
- MSH3 (18249146): DNA mismatch repair protein MSH3 [K08736]
- MSH6 (18250385): DNA mismatch repair protein MSH6 [K08737]
- RFA2 (18247062): replication factor A2 [K10739]
- EXO1 (18249838): exonuclease 1 [K10746; EC 3.1.-.-]
- cdc17 (18250315): ATP-dependent DNA ligase Cdc17 [K10747; EC 6.5.1.1, 6.5.1.6, 6.5.1.7]
- RFC1 (18249582): replication factor C subunit 1 [K10754]
- RFC2 (18246038): replication factor C subunit 2/4 [K10755]
- RFC4 (18247397): replication factor C subunit 2/4 [K10755]
- RFC5 (18246256): replication factor C subunit 3/5 [K10756]
- RFC3 (18250779): replication factor C subunit 3/5 [K10756]
